Organism: Patiriisocius marinus. Proteins placed by automatic annotation (unreviewed entries).

Other members. Genes: lspA (ULMA_09170, A0A5J4IN82)

Pathway: lipoprotein biosynthesis (signal peptide cleavage) (protein modification) in Patiriisocius marinus.
